Organism: Chryseobacterium antibioticum. Proteins placed by automatic annotation (unreviewed entries).

Sub-pathway: glycine from L-serine
Step 1 of 1: glycine hydroxymethyltransferase (EC 2.1.2.1). Genes: glyA (HHL23_11660, A0A7Y0FS76)
  (6R)-5,10-methylene-5,6,7,8-tetrahydrofolate + glycine + H2O = (6S)-5,6,7,8-tetrahydrofolate + L-serine [RHEA:15481]

Pathway: glycine biosynthesis (amino-acid biosynthesis) in Chryseobacterium antibioticum.
